Phytohormone action > abscisic acid > perception and signalling
Daucus carota, MapMan bin assignment (PLAZA 5.0)

Identifier: 11.1.2
Parent bin: Phytohormone action > abscisic acid
Child terms with annotated genes: Phytohormone action > abscisic acid > perception and signalling > receptor activities (25); Phytohormone action > abscisic acid > perception and signalling > signal transducer (AIP2) (1); Phytohormone action > abscisic acid > perception and signalling > signal transducer (RHA2) (2); Phytohormone action > abscisic acid > perception and signalling > signal transducer (KEG) (1); Phytohormone action > abscisic acid > perception and signalling > signal transducer (SDIR1) (1); Phytohormone action > abscisic acid > perception and signalling > perception modulator (ABAR) (1); Phytohormone action > abscisic acid > perception and signalling > perception modulator (SOAR) (1)

Phytohormone action > abscisic acid > perception and signalling > receptor activities (25):
DCAR_002708 DCAR_004392 DCAR_004432 DCAR_007309 DCAR_007635 DCAR_008659 DCAR_008910 DCAR_010752 DCAR_011851 DCAR_011959 DCAR_014503 DCAR_014538 DCAR_015362 DCAR_018360 DCAR_018671 DCAR_020429 DCAR_024964 DCAR_025247 DCAR_025868 DCAR_026404 DCAR_026782 DCAR_026783 DCAR_027708 DCAR_028881 DCAR_031777

Phytohormone action > abscisic acid > perception and signalling > signal transducer (AIP2) (1):
DCAR_004369

Phytohormone action > abscisic acid > perception and signalling > signal transducer (RHA2) (2):
- DCAR_007272
- DCAR_026756

Phytohormone action > abscisic acid > perception and signalling > signal transducer (KEG) (1):
DCAR_001913

Phytohormone action > abscisic acid > perception and signalling > signal transducer (SDIR1) (1):
DCAR_018921

Phytohormone action > abscisic acid > perception and signalling > perception modulator (ABAR) (1):
DCAR_013602

Phytohormone action > abscisic acid > perception and signalling > perception modulator (SOAR) (1):
DCAR_003044
